EMBL GEMs Frankia discariae BCU110501: Nitrogen metabolism
Organism: Frankia discariae BCU110501
8 reactions and 5 genes.
The model file names no subsystems; reactions are grouped by the subsystem or pathway that their identifiers have in BiGG, VMH, KEGG or MetaCyc, so a group may be only a fragment of its pathway.

1. Agmatine deaminase, EC 3.5.3.12
   Agmatine + H2O → H+ + Ammonium + N-Carbamoylputrescine  (cytosol)

2. N-carbamoylputrescine amidohydrolase
   2 H+ + 2 H2O + N-Carbamoylputrescine → Bicarbonate + Ammonium + Putrescine  (cytosol)
   Genes: WP_026239695.1

3. Allantoinase, EC 3.5.2.5
   Allantoin + H2O → Allantoate + H+  (cytosol)
   Genes: WP_018503760.1

4. Carbamate kinase, EC 2.7.2.2
   ATP + CO2 + Ammonium ⇌ ADP + Carbamoyl phosphate + 2 H+  (cytosol)

5. Carboxylic acid dissociation
   CO2 + H2O ⇌ Carbonic acid  (cytosol)
   Genes: WP_018500987.1 or WP_020572263.1

6. Nitrate reductase (Menaquinol-8) (periplasm), EC 1.7.99.4
   Menaquinol 8 [cytosol] + Nitrate [periplasm] → Menaquinone 8 [cytosol] + H2O [periplasm] + Nitrite [periplasm]

7. Nitric oxide dioxygenase, EC 1.14.12.17
   NADPH + 2 Nitric oxide + 2 O2 → H+ + NADP+ + 2 Nitrate  (cytosol)
   Genes: WP_018500920.1

8. Ureidoglycolate hydrolase, EC 3.5.3.19
   2 H+ + H2O + (-)-Ureidoglycolate → CO2 + Glyoxylate + 2 Ammonium  (cytosol)